Valine, leucine, and isoleucine metabolism in Lachnospiraceae nov ERR1022480
Subsystem of AGORA2 Lachnospiraceae nov ERR1022480, a genome-scale metabolic model of Lachnospiraceae nov ERR1022480, version 2.01. It holds 24 reactions and 18 genes.
Reactions are grouped by the subsystem they have in other AGORA2 strains.

reaction | equation | compartment | EC | gene rule | PMID
23DHMPO: (R)-2,3-Dihydroxy-3-methylpentanoate:NADP+ oxidoreductase | (R)-2,3-Dihydroxy-3-methylpentanoate + NADP+ <=> (R)-3-Hydroxy-3-methyl-2-oxopentanoate + H+ + NADPH | cytoplasm | 1.1.1.86 | ERR1022480.contigs.RAST.CDS.1878 | -
2AHBUTI: (S)-2-Aceto-2-hydroxybutanoate isomerase | (S)-2-Aceto-2-hydroxybutanoate <=> (R)-3-Hydroxy-3-methyl-2-oxopentanoate | cytoplasm | 1.1.1.86, 5.4.99.3 | ERR1022480.contigs.RAST.CDS.1878 | -
ACOADH2: acyl-CoA dehydrogenase (Isobutiryl-CoA) | 2 isobutyryl-CoA(4-) + O2 => 2 2-Methylprop-2-enoyl-CoA + 2 H2O | cytoplasm | 1.3.8.1 | ERR1022480.contigs.RAST.CDS.512 or ERR1022480.contigs.RAST.CDS.2134 | -
DHAD1: dihydroxy-acid dehydratase (2,3-dihydroxy-3-methylbutanoate) | (R)-2,3-Dihydroxy-3-methylbutanoate => 3-methyl-2-oxobutanoate + H2O | cytoplasm | 4.2.1.9 | ERR1022480.contigs.RAST.CDS.2192 | -
3MOBS: 3-methyl-2-oxobutanoate synthase | 3-Carboxy-3-hydroxy-4-methylpentanoate + CoA + H+ <=> 3-methyl-2-oxobutanoate + Acetyl-CoA + H2O | cytoplasm | 2.3.3.13, 4.1.3.12 | ERR1022480.contigs.RAST.CDS.1850 | -
VALTA: Valine Transaminase | 2-Oxoglutarate + L-valine <=> 3-methyl-2-oxobutanoate + L-glutamate | cytoplasm | 2.6.1.42, 2.6.1.6 | ERR1022480.contigs.RAST.CDS.1734 | -
ILETA: Isoleucine Transaminase | 2-Oxoglutarate + L-isoleucine <=> 3-methyl-2-oxopentanoate + L-glutamate | cytoplasm | 2.6.1.42 | ERR1022480.contigs.RAST.CDS.1734 | -
OIVD3: 2-oxoisovalerate dehydrogenase (acylating; 3-methyl-2-oxopentanoate) | 3-methyl-2-oxopentanoate + CoA + NAD+ => 2-methylbutanoyl-CoA(4-) + CO2 + NADH | cytoplasm | 1.2.1.25 | - | -
ACOAD20: (S)-2-methylbutanoyl-CoA:oxygen 2,3-oxidoreductase | 2 2-methylbutanoyl-CoA(4-) + O2 => 2 2-methylcrotonoyl-CoA(4-) + 2 H2O | cytoplasm | 1.3.8.1 | ERR1022480.contigs.RAST.CDS.2134 or ERR1022480.contigs.RAST.CDS.512 | -
LEUTA: Leucine Transaminase | 2-Oxoglutarate + L-leucine <=> 4-methyl-2-oxopentanoate + L-glutamate | cytoplasm | 2.6.1.42, 2.6.1.6, 2.6.1.67 | ERR1022480.contigs.RAST.CDS.1734 | -
OIVD1r: 2-oxoisovalerate dehydrogenase (acylating; 4-methyl-2-oxopentaoate) | 4-methyl-2-oxopentanoate + CoA + NAD+ <=> CO2 + Isovaleryl-CoA + NADH | cytoplasm | 1.2.1.25 | - | -
DHAD2: Dihydroxy-acid dehydratase (2,3-dihydroxy-3-methylpentanoate) | (R)-2,3-Dihydroxy-3-methylpentanoate => 3-methyl-2-oxopentanoate + H2O | cytoplasm | 4.2.1.9 | ERR1022480.contigs.RAST.CDS.2192 | -
HIBD: 3 hydroxyisobutyrate dehydrogenase | 3-hydroxy-2-methylpropanoate + NAD+ => 2-methyl-3-oxopropanoate + H+ + NADH | cytoplasm | 1.1.1.31 | ERR1022480.contigs.RAST.CDS.513 | -
IPMDr: 3-isopropylmalate dehydrogenase (EC 1.1.1.85) | 3-Carboxy-2-hydroxy-4-methylpentanoate + NAD+ <=> 3-Carboxy-4-methyl-2-oxopentanoate + H+ + NADH | cytoplasm | 1.1.1.85 | ERR1022480.contigs.RAST.CDS.2191 | -
IPPMIa: 3-isopropylmalate dehydratase | 3-Carboxy-2-hydroxy-4-methylpentanoate <=> 2-Isopropylmaleate + H2O | cytoplasm | 4.2.1.33 | ERR1022480.contigs.RAST.CDS.1035 or ERR1022480.contigs.RAST.CDS.1037 or ERR1022480.contigs.RAST.CDS.1034 or ERR1022480.contigs.RAST.CDS.1036 or ((ERR1022480.contigs.RAST.CDS.1034 or ERR1022480.contigs.RAST.CDS.1036) and (ERR1022480.contigs.RAST.CDS.1035 or ERR1022480.contigs.RAST.CDS.1037)) | -
IPPMIb: 2-isopropylmalate hydratase | 2-Isopropylmaleate + H2O <=> 3-Carboxy-3-hydroxy-4-methylpentanoate | cytoplasm | 4.2.1.33 | ERR1022480.contigs.RAST.CDS.1035 or ERR1022480.contigs.RAST.CDS.1037 or ERR1022480.contigs.RAST.CDS.1036 or ERR1022480.contigs.RAST.CDS.1034 or ((ERR1022480.contigs.RAST.CDS.1037 or ERR1022480.contigs.RAST.CDS.1035) and (ERR1022480.contigs.RAST.CDS.1036 or ERR1022480.contigs.RAST.CDS.1034)) | -
KARA1: ketol-acid reductoisomerase (2,3-dihydroxy-3-methylbutanoate) | (R)-2,3-Dihydroxy-3-methylbutanoate + NADP+ <=> (S)-2-Acetolactate + H+ + NADPH | cytoplasm | 1.1.1.86 | ERR1022480.contigs.RAST.CDS.1878 | -
ACLS_b: 2-Acetolactate pyruvate-lyase (carboxylating) | (S)-2-Acetolactate + Thiamine diphosphate <=> Hydroxy ethyl Thiamin diphosphate + Pyruvate | cytoplasm | 2.2.1.6 | (ERR1022480.contigs.RAST.CDS.1879 or ERR1022480.contigs.RAST.CDS.820) and (ERR1022480.contigs.RAST.CDS.819 or ERR1022480.contigs.RAST.CDS.2193) | -
ACHBPL: (S)-2-Aceto-2-hydroxybutanoate pyruvate-lyase (carboxylating) | 2-Oxobutanoate + Hydroxy ethyl Thiamin diphosphate <=> (S)-2-Aceto-2-hydroxybutanoate + Thiamine diphosphate | cytoplasm | 2.2.1.6 | (ERR1022480.contigs.RAST.CDS.820 or ERR1022480.contigs.RAST.CDS.1879) and (ERR1022480.contigs.RAST.CDS.2193 or ERR1022480.contigs.RAST.CDS.819) | -
ACLS_a: pyruvatethiamin diphosphate acetaldehydetransferase | H+ + Pyruvate + Thiamine diphosphate => CO2 + Hydroxy ethyl Thiamin diphosphate | cytoplasm | 2.2.1.6 | (ERR1022480.contigs.RAST.CDS.820 or ERR1022480.contigs.RAST.CDS.1879) and (ERR1022480.contigs.RAST.CDS.819 or ERR1022480.contigs.RAST.CDS.2193) | -
ALACI: (S)-2-Acetolactate isomerase | (S)-2-Acetolactate <=> 2-Oxo-3-hydroxyisovalerate | cytoplasm | 5.4.99.3, 1.1.1.86 | ERR1022480.contigs.RAST.CDS.1878 | -
KARA3: ketol-acid reductoisomerase (2,3-dihydroxy-3-methylbutanoate) | (R)-2,3-Dihydroxy-3-methylbutanoate + NADP+ <=> 2-Oxo-3-hydroxyisovalerate + H+ + NADPH | cytoplasm | 1.1.1.86 | ERR1022480.contigs.RAST.CDS.1878 | -
MACCOAT: 2-Methylacetyl-CoA thiolase | 2-methylacetoacetyl-CoA(4-) + CoA => Acetyl-CoA + Propanoyl-CoA | cytoplasm | 2.3.1.16 | ERR1022480.contigs.RAST.CDS.515 | -
MMSAD2: methylmalonate-semialdehyde dehydrogenase (propanol) | CoA + NAD+ + Propanal => H+ + NADH + Propanoyl-CoA | cytoplasm | 1.2.1.27 | ERR1022480.contigs.RAST.CDS.2700 | -